EMBL GEMs Porphyromonas circumdentaria ATCC 51356: Aromatic Compound degradation
Organism: Porphyromonas circumdentaria ATCC 51356
3 reactions and 1 gene.
The model file names no subsystems; reactions are grouped by the subsystem or pathway that their identifiers have in BiGG, VMH, KEGG or MetaCyc, so a group may be only a fragment of its pathway.

1. Succinyl:benzoate CoA transferase (SUCBZT1)
   4 H+ + Succinyl-CoA + Benzoate <-> Succinate + Benzoyl-CoA  (cytosol)
   Genes: WP_078736816.1

2. Succinyl:4-hydroxybenzoate CoA transferase (SUCBZT2)
   4-Hydroxybenzoate + Succinyl-CoA <-> Succinate + 4 hydroxybenoyl CoA  (cytosol)
   Genes: WP_078736816.1

3. 4-hydroxybenzoylCoA reducatse (4HBZR)
   6 H+ + 4 hydroxybenoyl CoA + Ferredoxin (reduced form 4:2) -> H2O + Benzoyl-CoA + Ferredoxin (oxidized form 4:2)  (cytosol)